# Other glycan degradation - Clostridium cellulosi
KEGG pathway ccel00511
Organism: Clostridium cellulosi (Prokaryotes > Bacteria > Clostridia > unclassified Oscillospiraceae)
Projected from a reference pathway through KEGG orthologs, so not all of it need apply to this organism.
Class: Metabolism > Glycan biosynthesis and metabolism

## Genes
* CCDG5_0059: glycoside hydrolase family protein [K01190; EC 3.2.1.23]
